Glycerol degradation via glycerol kinase pathway in Microbacterium testaceum

Class: Polyol metabolism. Proteins placed by automatic annotation (unreviewed entries).

Sub-pathway: sn-glycerol 3-phosphate from glycerol
Step 1 of 1: glycerol kinase (EC 2.7.1.30). Genes: glpK (DC432_02195, A0A2T7WWS2), glpK (MTE01_05320, A0A4Y3QHX3)
  glycerol + ATP = sn-glycerol 3-phosphate + ADP + H(+) [RHEA:21644]
